Protoporphyrin-IX biosynthesis in Rickettsia bellii RML369-C

Class: Porphyrin-containing compound metabolism. Proteins placed by automatic annotation (unreviewed entries).

Sub-pathway: coproporphyrinogen-III from 5-aminolevulinate
Step 1 of 4: porphobilinogen synthase (EC 4.2.1.24). Genes: hemB (RBE_0920, Q1RI13)
  2 5-aminolevulinate = porphobilinogen + 2 H2O + H(+) [RHEA:24064]

Sub-pathway: protoporphyrin-IX from protoporphyrinogen-IX
Step 1 of 1. Genes: RBE_1427 (Q1RGK6)
  protoporphyrinogen IX + 3 A = protoporphyrin IX + 3 AH2 [RHEA:62000]
